Organism: Nesterenkonia natronophila. Proteins placed by automatic annotation (unreviewed entries).

Sub-pathway: nicotinate D-ribonucleotide from nicotinate
Step 1 of 1: nicotinate phosphoribosyltransferase (EC 6.3.4.21). Genes: D3250_09075 (A0A3A4FGP3)
  5-phospho-alpha-D-ribose 1-diphosphate + nicotinate + ATP + H2O = nicotinate beta-D-ribonucleotide + ADP + phosphate + diphosphate [RHEA:36163]

Sub-pathway: quinolinate from iminoaspartate
Step 1 of 1: quinolinate synthase (EC 2.5.1.72). Genes: nadA (D3250_11430, A0A3A4F4N0)
  iminosuccinate + dihydroxyacetone phosphate = quinolinate + phosphate + 2 H2O + H(+) [RHEA:25888]

Sub-pathway: nicotinate D-ribonucleotide from quinolinate
Step 1 of 1: nicotinate-nucleotide diphosphorylase (carboxylating) (EC 2.4.2.19). Genes: D3250_11435 (A0A3A4F141)
  nicotinate beta-D-ribonucleotide + CO2 + diphosphate = quinolinate + 5-phospho-alpha-D-ribose 1-diphosphate + 2 H(+) [RHEA:12733]

Sub-pathway: deamido-NAD(+) from nicotinate D-ribonucleotide
Step 1 of 1: nicotinate-nucleotide adenylyltransferase (EC 2.7.7.18). Genes: nadD (D3250_10055, A0A3A4G031)
  nicotinate beta-D-ribonucleotide + ATP + H(+) = deamido-NAD(+) + diphosphate [RHEA:22860]

Sub-pathway: NAD(+) from deamido-NAD(+) (ammonia route)
Step 1 of 1: NAD(+) synthase (EC 6.3.1.5). Genes: nadE (D3250_02210, A0A3A4FL63)
  deamido-NAD(+) + NH4(+) + ATP = AMP + diphosphate + NAD(+) + H(+) [RHEA:21188]

Pathway: NAD(+) biosynthesis (cofactor biosynthesis) in Nesterenkonia natronophila.
